LOC104102132 targets
Nicotiana tomentosiformis, PlantRegMap

Genes with the motif in their promoter (126):
LOC104085015, LOC104085358, LOC104085389, LOC104085714, LOC104085811, LOC104085909, LOC104086203, LOC104086226, LOC104086316, LOC104086531, LOC104086717, LOC104086771, LOC104088194, LOC104088446, LOC104088491, LOC104088615, LOC104088622, LOC104088787, LOC104088847, LOC104089020, LOC104089990, LOC104090264, LOC104090348, LOC104091091, LOC104091554,
LOC104091743, LOC104091827, LOC104092657, LOC104092775, LOC104092801, LOC104092920, LOC104093647, LOC104093862, LOC104094778, LOC104094887, LOC104094942, LOC104094976, LOC104095771, LOC104095803, LOC104096133, LOC104096303, LOC104096657, LOC104096945, LOC104097189, LOC104097696, LOC104097892, LOC104097955, LOC104097998, LOC104098102, LOC104098243,
LOC104098332, LOC104098757, LOC104099552, LOC104099684, LOC104099827, LOC104099875, LOC104100074, LOC104100111, LOC104100255, LOC104100575, LOC104101155, LOC104101377, LOC104101521, LOC104101619, LOC104102424, LOC104102616, LOC104102735, LOC104102862, LOC104103678, LOC104103937, LOC104105177, LOC104105928, LOC104106148, LOC104106276, LOC104107808,
LOC104107984, LOC104108121, LOC104108292, LOC104108311, LOC104109485, LOC104109569, LOC104109958, LOC104109977, LOC104110033, LOC104110290, LOC104110825, LOC104111162, LOC104111647, LOC104111975, LOC104112050, LOC104112280, LOC104112572, LOC104112600, LOC104112882, LOC104112974, LOC104112995, LOC104113079, LOC104113104, LOC104113143, LOC104113728,
LOC104113999, LOC104114053, LOC104114279, LOC104114714, LOC104115058, LOC104116007, LOC104116191, LOC104116513, LOC104116726, LOC104116741, LOC104117520, LOC104117613, LOC104117718, LOC104117925, LOC104118767, LOC104119162, LOC104119448, LOC104119525, LOC104119671, LOC104119767, LOC104119870, LOC104119933, LOC104120191, LOC104121638, TRNAC-GCA,
TRNAP-AGG
